# Tryptophan metabolism - Geothrix sp. PMB-07
KEGG pathway gep00380
Organism: Geothrix sp. PMB-07 (Prokaryotes > Bacteria > Acidobacteriota > Geothrix)
Derived from the reference map by orthology, which does not show that the pathway is active here.
Only part of this genome's gene assignments is listed here.
Class: Metabolism > Amino acid metabolism

Reactions:
- 5-Hydroxy-L-tryptophan => Serotonin. 5-Hydroxy-L-tryptophan <=> Serotonin + CO2 (R02701, EC 4.1.1.28). Catalysed by aromatic-L-amino-acid/L-tryptophan decarboxylase: Q9293_12505.
- L-Tryptophan => Tryptamine. L-Tryptophan <=> Tryptamine + CO2 (R00685, EC 4.1.1.105, 4.1.1.28). Catalysed by aromatic-L-amino-acid/L-tryptophan decarboxylase: Q9293_12505.
- Indole-3-acetaldehyde => Indole-3-acetate. Indole-3-acetaldehyde + NAD+ + H2O <=> Indole-3-acetate + NADH + H+ (R02678, EC 1.2.1.3). Catalysed by aldehyde dehydrogenase (NAD+): Q9293_08840.
- (Indol-3-yl)acetamide => Indole-3-acetate. (Indol-3-yl)acetamide + H2O <=> Indole-3-acetate + Ammonia (R03096, EC 3.5.1.4). Catalysed by amidase: Q9293_05485.
- 2-Oxoadipate => Glutaryl-CoA. 2-Oxoadipate + CoA + NAD+ <=> Glutaryl-CoA + CO2 + NADH + H+ (R01933, EC 1.2.1.-). Catalysed by dihydrolipoyl dehydrogenase: lpdA (Q9293_17220); 2-oxoglutarate dehydrogenase E2 component (dihydrolipoamide succinyltransferase): Q9293_07365.
- Acetoacetyl-CoA => Acetyl-CoA. 2 Acetyl-CoA <=> CoA + Acetoacetyl-CoA (R00238, EC 2.3.1.9). Catalysed by acetyl-CoA C-acetyltransferase: Q9293_07345, Q9293_10490, Q9293_15675.
- 5-Hydroxykynurenine => 5-Hydroxykynurenamine. 5-Hydroxykynurenamine + CO2 <=> 5-Hydroxykynurenine (R04909, EC 4.1.1.28). Catalysed by aromatic-L-amino-acid/L-tryptophan decarboxylase: Q9293_12505.
- 5-Hydroxyindoleacetaldehyde => 5-Hydroxyindoleacetate. 5-Hydroxyindoleacetaldehyde + NAD+ + H2O <=> 5-Hydroxyindoleacetate + H+ + NADH (R04903, EC 1.2.1.3). Catalysed by aldehyde dehydrogenase (NAD+): Q9293_08840.
